Glycogen biosynthesis in Poecile atricapillus

Class: Glycan biosynthesis. Proteins placed by automatic annotation (unreviewed entries).

Member: glycogen(starch) synthase (EC 2.4.1.11). Genes: Gys2 (POEATR_R00186, A0A7K7QBB4)
  [(1->4)-alpha-D-glucosyl](n) + UDP-alpha-D-glucose = [(1->4)-alpha-D-glucosyl](n+1) + UDP + H(+) [RHEA:18549]
Member: UTP--glucose-1-phosphate uridylyltransferase (EC 2.7.7.9). Genes: Ugp2 (POEATR_R01200, A0A7K7QTE6)
  alpha-D-glucose 1-phosphate + UTP + H(+) = UDP-alpha-D-glucose + diphosphate [RHEA:19889]
